Lipoprotein biosynthesis (N-acyl transfer) in Halomonas ventosae

Class: Protein modification. Proteins placed by automatic annotation (unreviewed entries).

Member: apolipoprotein N-acyltransferase (EC 2.3.1.269). Genes: lnt (BCL64_103302, A0A2T0VQR1), lnt (DFO68_11544, A0A4R6H9L6), lnt (DFO68_107106, A0A4R6HJQ8)
  N-terminal S-1,2-diacyl-sn-glyceryl-L-cysteinyl-[lipoprotein] + a glycerophospholipid = N-acyl-S-1,2-diacyl-sn-glyceryl-L-cysteinyl-[lipoprotein] + a 2-acyl-sn-glycero-3-phospholipid + H(+) [RHEA:48228]
